MYCBP2: predicted functional interactions
Reactome functional interaction network. Organism: Homo sapiens.

- MYCBP2 has a predicted functional interaction (classifier score) with FBXO45 (0.99), HECTD1 (0.89), RAE1 (0.89), SKP1 (0.96).